A KEGG organism pathway
Organism: Coprobacter secundus subsp. similis (Prokaryotes > Bacteria > Bacteroidota > Coprobacter)
The steps and any description are KEGG's general ones. This genome's genes are matched to them by orthology.

Reactions
- Ammonia => L-Glutamine. ATP + L-Glutamate + Ammonia <=> ADP + Orthophosphate + L-Glutamine (R00253, EC 6.3.1.2). Catalysed by glutamine synthetase: Cop2CBH44_05440, Cop2CBH44_28310.
- L-Glutamate <=> Ammonia. L-Glutamate + NADP+ + H2O <=> 2-Oxoglutarate + Ammonia + NADPH + H+ (R00248, EC 1.4.1.13, 1.4.1.4). Catalysed by glutamate dehydrogenase (NADP+): gdhA (Cop2CBH44_15290), Cop2CBH44_15370; glutamate synthase (NADPH) large chain: Cop2CBH44_05450; glutamate synthase (NADPH) small chain: Cop2CBH44_05460, Cop2CBH44_23880.
- L-Glutamine => L-Glutamate. 2 L-Glutamate + NADP+ <=> L-Glutamine + 2-Oxoglutarate + NADPH + H+ (R00114, EC 1.4.1.13). Catalysed by glutamate synthase (NADPH) large chain: Cop2CBH44_05450; glutamate synthase (NADPH) small chain: Cop2CBH44_05460, Cop2CBH44_23880.
- 2-Nitropropane => Nitrite. Ethylnitronate + Oxygen + Reduced FMN <=> Acetaldehyde + Nitrite + FMN + H2O (R00025, EC 1.13.12.16). Catalysed by nitronate monooxygenase: Cop2CBH44_04050.

This pathway is Nitrogen metabolism - Coprobacter secundus subsp. similis.
KEGG pathway copr00910
Class: Metabolism > Energy metabolism
